Tetrahydrofolate biosynthesis in Bacteroides coprosuis DSM 18011

Class: Cofactor biosynthesis. Proteins placed by automatic annotation (unreviewed entries).

Sub-pathway: 2-amino-4-hydroxy-6-hydroxymethyl-7,8-dihydropteridine diphosphate from 7,8-dihydroneopterin triphosphate
Step 3 of 4: dihydroneopterin aldolase (EC 4.1.2.25). Genes: Bcop_0004 (F3ZNN5)
  7,8-dihydroneopterin = 6-hydroxymethyl-7,8-dihydropterin + glycolaldehyde [RHEA:10540]

Sub-pathway: 5,6,7,8-tetrahydrofolate from 7,8-dihydrofolate
Step 1 of 1: dihydrofolate reductase (EC 1.5.1.3). Genes: Bcop_0065 (F3ZP58)
  (6S)-5,6,7,8-tetrahydrofolate + NADP(+) = 7,8-dihydrofolate + NADPH + H(+) [RHEA:15009]

Not placed at a step:
Member: 3-deoxy-manno-octulosonate cytidylyltransferase (EC 2.7.7.38). Genes: kdsB (Bcop_2027, F3ZSW0)
  3-deoxy-alpha-D-manno-oct-2-ulosonate + CTP = CMP-3-deoxy-beta-D-manno-octulosonate + diphosphate [RHEA:23448]
Other members. Genes: Bcop_0366 (F3ZQS6)
